# Chromatin organisation > post-translational histone modification > histone acetylation > NuA4 histone acetyltransferase complex > Piccolo module

Organism: Utricularia gibba
Source: MapMan bin assignment (PLAZA 5.0)

Chromatin organisation > post-translational histone modification > histone acetylation > NuA4 histone acetyltransferase complex > Piccolo module > component EPL1 (1):
- unitig_699.g19834

Chromatin organisation > post-translational histone modification > histone acetylation > NuA4 histone acetyltransferase complex > Piccolo module > component EAF6 (2):
unitig_21.g20174, unitig_0.g154

Chromatin organisation > post-translational histone modification > histone acetylation > NuA4 histone acetyltransferase complex > Piccolo module > acetyltransferase component HAM (1):
- unitig_21.g20189

Chromatin organisation > post-translational histone modification > histone acetylation > NuA4 histone acetyltransferase complex > Piccolo module > methylation reader component ING1 (1):
- unitig_747.g21674

Identifier: 12.3.1.1.1
Parent bin: Chromatin organisation > post-translational histone modification > histone acetylation > NuA4 histone acetyltransferase complex
Child terms with annotated genes: Chromatin organisation > post-translational histone modification > histone acetylation > NuA4 histone acetyltransferase complex > Piccolo module > component EPL1 (1); Chromatin organisation > post-translational histone modification > histone acetylation > NuA4 histone acetyltransferase complex > Piccolo module > component EAF6 (2); Chromatin organisation > post-translational histone modification > histone acetylation > NuA4 histone acetyltransferase complex > Piccolo module > acetyltransferase component HAM (1); Chromatin organisation > post-translational histone modification > histone acetylation > NuA4 histone acetyltransferase complex > Piccolo module > methylation reader component ING1 (1)
